A KEGG organism pathway
Organism: Sphingobacterium oryzagri (Prokaryotes > Bacteria > Bacteroidota > Sphingobacterium)
Projected from a reference pathway through KEGG orthologs, so not all of it need apply to this organism.
Only part of this genome's gene assignments is listed here.

## Interactions and regulation (reference wiring, genes placed by orthology)
Key: -> activation, -| inhibition, => induced expression, =| repressed expression, --- binding, -+- dissociation, ..> indirect effect, -/- lost interaction, ... state change.
PQ465_00385 [blaI] =| bla
bla -| beta-Lactam antibiotics
beta-Lactam antibiotics -| PQ465_03500 [mrcA]; mrdA; the complex of PQ465_03360 [acrB]/PQ465_19470 [acrB] + PQ465_06210 [acrA] + PQ465_03365 [tolC]

## Genes
PQ465_00385: BlaI/MecI/CopY family transcriptional regulator [K02171]
PQ465_06210: efflux RND transporter periplasmic adaptor subunit [K03585]
PQ465_03500: transglycosylase domain-containing protein [K05366; EC 2.4.99.28, 3.4.16.4]
mrdA (PQ465_07145): penicillin-binding protein 2 [K05515; EC 3.4.16.4]
PQ465_03365: TolC family protein [K12340]
bla (PQ465_12895): beta-lactamase class A [K17836; EC 3.5.2.6]
PQ465_03360: efflux RND transporter permease subunit [K18138]
PQ465_19470: efflux RND transporter permease subunit [K18138]

This pathway is beta-Lactam resistance - Sphingobacterium oryzagri.
KEGG pathway sop01501
Class: Human Diseases > Drug resistance: antimicrobial

## Modules complete in this genome
beta-Lactam resistance, Bla system (M00627)
